MapMan bin: Photosynthesis > calvin cycle > phosphopentose epimerase
Species: Salvia bowleyana
Database: MapMan bin assignment (PLAZA 5.0)
Identifier: 1.2.10
Parent bin: Photosynthesis > calvin cycle

Genes assigned to this bin (1):
- SalBow5G3171
